Adenosylcobalamin biosynthesis in Edaphosphingomonas fennica

Class: Cofactor biosynthesis. Proteins placed by automatic annotation (unreviewed entries).

Sub-pathway: adenosylcobalamin from cob(II)yrinate a,c-diamide
Step 2 of 7: corrinoid adenosyltransferase (EC 2.5.1.17). Genes: CV103_15940 (A0A2T4HQD0)
  2 cob(II)yrinate a,c diamide + reduced [electron-transfer flavoprotein] + 2 ATP = 2 adenosylcob(III)yrinate a,c-diamide + 2 triphosphate + oxidized [electron-transfer flavoprotein] + 3 H(+) [RHEA:11528]
  2 cob(II)alamin + reduced [electron-transfer flavoprotein] + 2 ATP = 2 adenosylcob(III)alamin + 2 triphosphate + oxidized [electron-transfer flavoprotein] + 3 H(+) [RHEA:28671]
Step 2 of 7: corrinoid adenosyltransferase (EC 2.5.1.17). Genes: cobO (CV103_11675, A0A2T4HWN4)
  2 cob(II)alamin + reduced [electron-transfer flavoprotein] + 2 ATP = 2 adenosylcob(III)alamin + 2 triphosphate + oxidized [electron-transfer flavoprotein] + 3 H(+) [RHEA:28671]
  2 cob(II)yrinate a,c diamide + reduced [electron-transfer flavoprotein] + 2 ATP = 2 adenosylcob(III)yrinate a,c-diamide + 2 triphosphate + oxidized [electron-transfer flavoprotein] + 3 H(+) [RHEA:11528]
Step 5 of 7: adenosylcobinamide-phosphate guanylyltransferase (EC 2.7.7.62); adenosylcobinamide kinase (EC 2.7.1.156). Genes: CV103_20120 (A0A2T4HLT3)
  adenosylcob(III)inamide phosphate + GTP + H(+) = adenosylcob(III)inamide-GDP + diphosphate [RHEA:22712]
  adenosylcob(III)inamide + ATP = adenosylcob(III)inamide phosphate + ADP + H(+) [RHEA:15769]
  adenosylcob(III)inamide + GTP = adenosylcob(III)inamide phosphate + GDP + H(+) [RHEA:15765]
Step 7 of 7: adenosylcobinamide-GDP ribazoletransferase (EC 2.7.8.26). Genes: cobS (CV103_15380, A0A2T4HRA4)
  alpha-ribazole 5'-phosphate + adenosylcob(III)inamide-GDP = adenosylcob(III)alamin 5'-phosphate + GMP + H(+) [RHEA:23560]
  alpha-ribazole + adenosylcob(III)inamide-GDP = adenosylcob(III)alamin + GMP + H(+) [RHEA:16049]

Not placed at a step:
Member: threonine-phosphate decarboxylase (EC 4.1.1.81). Genes: CV103_14810 (A0A2T4HRV4)
  O-phospho-L-threonine + H(+) = (R)-1-aminopropan-2-yl phosphate + CO2 [RHEA:11492]
Other members. Genes: cobQ (CV103_14800, A0A2T4HRW4), cobD (CV103_14805, A0A2T4HRW6)
